Organism: Aquibium microcysteis NIBR3, genome GCF_014495845.1 (Alphaproteobacteria); 5 of 5 orthologous groups of one pathway present.

- GcvP1, Glycine cleavage system protein P (pyridoxal-binding), N-terminal domain (COG0403; EC 1.4.4.2): IAI54_RS08705 (WP_187971969.1, 936 aa)
  N(6)-[(R)-lipoyl]-L-lysyl-[glycine-cleavage complex H protein] + glycine + H(+) = N(6)-[(R)-S(8)-aminomethyldihydrolipoyl]-L-lysyl-[glycine-cleavage complex H protein] + CO2
- GcvP2, Glycine cleavage system protein P (pyridoxal-binding), C-terminal domain (COG1003; EC 1.4.4.2): IAI54_RS08705 (WP_187971969.1, 936 aa)
  N(6)-[(R)-lipoyl]-L-lysyl-[glycine-cleavage complex H protein] + glycine + H(+) = N(6)-[(R)-S(8)-aminomethyldihydrolipoyl]-L-lysyl-[glycine-cleavage complex H protein] + CO2
- GcvT, Glycine cleavage system protein T (aminomethyltransferase) (COG0404; EC 2.1.2.10): IAI54_RS04935 (WP_187971291.1, 813 aa), IAI54_RS04965 (WP_187971297.1, 814 aa), IAI54_RS04980 (WP_187971300.1, 817 aa), IAI54_RS05030 (WP_187971308.1, 1002 aa), IAI54_RS05100 (WP_187971321.1, 853 aa), IAI54_RS05300 (WP_187971360.1, 857 aa), IAI54_RS08695 (WP_187971967.1, 370 aa), IAI54_RS12670 (WP_187972675.1, 470 aa), IAI54_RS16645 (WP_187968265.1, 997 aa), IAI54_RS20745 (WP_187968994.1, 950 aa), IAI54_RS21055 (WP_187969051.1, 457 aa), IAI54_RS21805 (WP_187969183.1, 411 aa)
  N(6)-[(R)-S(8)-aminomethyldihydrolipoyl]-L-lysyl-[protein] + (6S)-5,6,7,8-tetrahydrofolate = N(6)-[(R)-dihydrolipoyl]-L-lysyl-[protein] + (6R)-5,10-methylene-5,6,7,8-tetrahydrofolate + NH4(+)
- GcvH, Glycine cleavage system protein H (lipoate-binding) (COG0509): IAI54_RS08700 (WP_187971968.1, 122 aa)
- Lpd, Dihydrolipoyl dehydrogenase (COG1249; EC 1.8.1.4): IAI54_RS06200 (WP_187971521.1, 484 aa), IAI54_RS07025 (WP_187971664.1, 441 aa), IAI54_RS08670 (WP_187971963.1, 463 aa), IAI54_RS15490 (WP_187968058.1, 465 aa), IAI54_RS19620 (WP_187968790.1, 468 aa), IAI54_RS23565 (WP_187969490.1, 475 aa)
  N(6)-[(R)-dihydrolipoyl]-L-lysyl-[protein] + NAD(+) = N(6)-[(R)-lipoyl]-L-lysyl-[protein] + NADH + H(+)

Pathway or system: Glycine cleavage.
